Cell cycle organisation > cytokinesis > phragmoplast microtubule organization > phragmoplast integrity regulator (Kinesin-12)
Saccharum spontaneum, MapMan bin assignment (PLAZA 5.0)

Identifier: 13.4.3.7
Parent bin: Cell cycle organisation > cytokinesis > phragmoplast microtubule organization

Genes assigned to this bin (1):
- Sspon.02G0002510-2C
